KDO(2)-lipid A biosynthesis in Vibrio ziniensis

Class: Glycolipid biosynthesis. Proteins placed by automatic annotation (unreviewed entries).

Sub-pathway: KDO(2)-lipid A from CMP-3-deoxy-D-manno-octulosonate and lipid IV(A)
Step 3 of 4: Kdo2-lipid IVA acyltransferase (EC 2.3.1.241). Genes: lpxL (G5S32_14160, A0A6G7CLU5)
  an alpha-Kdo-(2->4)-alpha-Kdo-(2->6)-lipid IVA + a fatty acyl-[ACP] = an alpha-Kdo-(2->4)-alpha-Kdo-(2->6)-(acyl)-lipid IVA + holo-[ACP] [RHEA:69396]
Step 4 of 4: acyl-Kdo2-lipid IVA acyltransferase (EC 2.3.1.243). Genes: lpxM (G5S32_14015, A0A6G7CLL4)
  an alpha-Kdo-(2->4)-alpha-Kdo-(2->6)-(acyl)-lipid IVA + a fatty acyl-[ACP] = an alpha-Kdo-(2->4)-alpha-Kdo-(2->6)-lipid A + holo-[ACP] [RHEA:69400]

Not placed at a step:
Other members. Genes: acpP (G5S32_09860, A0A6G7CJJ8)
